Organism: Eucalyptus grandis
Source: MapMan bin assignment (MapMan 3, Phytozome 201)

Genes assigned to this bin (1):
- salicin

MapMan bin: secondary metabolism > unspecified
Identifier: 16.99.1009
Parent bin: secondary metabolism > unspecified
